Protein lipoylation via endogenous pathway in Halopseudomonas yangmingensis

Class: Protein modification. Proteins placed by automatic annotation (unreviewed entries).

Sub-pathway: protein N(6)-(lipoyl)lysine from octanoyl-[acyl-carrier-protein]
Step 1 of 2: lipoyl(octanoyl) transferase (EC 2.3.1.181). Genes: lipB (SAMN05216217_103210, A0A1I4Q045)
  octanoyl-[ACP] + L-lysyl-[protein] = N(6)-octanoyl-L-lysyl-[protein] + holo-[ACP] + H(+) [RHEA:17665]
Step 2 of 2: lipoyl synthase (EC 2.8.1.8). Genes: lipA (SAMN05216217_103211, A0A1I4Q000)
  [[Fe-S] cluster scaffold protein carrying a second [4Fe-4S](2+) cluster] + N(6)-octanoyl-L-lysyl-[protein] + 2 oxidized [2Fe-2S]-[ferredoxin] + 2 S-adenosyl-L-methionine + 4 H(+) = [[Fe-S] cluster scaffold protein] + N(6)-[(R)-dihydrolipoyl]-L-lysyl-[protein] + 4 Fe(3+) + 2 hydrogen sulfide + 2 5'-deoxyadenosine + 2 L-methionine + 2 reduced [2Fe-2S]-[ferredoxin] [RHEA:16585]
